IMP biosynthesis via de novo pathway in Microdochium bolleyi

Class: Purine metabolism. Proteins placed by automatic annotation (unreviewed entries).

Sub-pathway: 5-amino-1-(5-phospho-D-ribosyl)imidazole from N(2)-formyl-N(1)-(5-phospho-D-ribosyl)glycinamide
Step 1 of 2: phosphoribosylformylglycinamidine synthase (EC 6.3.5.3). Genes: Micbo1qcDRAFT_152769 (A0A136IPA4)
  N(2)-formyl-N(1)-(5-phospho-beta-D-ribosyl)glycinamide + L-glutamine + ATP + H2O = 2-formamido-N(1)-(5-O-phospho-beta-D-ribosyl)acetamidine + L-glutamate + ADP + phosphate + H(+) [RHEA:17129]
Step 2 of 2: phosphoribosylformylglycinamidine cyclo-ligase (EC 6.3.3.1); phosphoribosylamine--glycine ligase (EC 6.3.4.13). Genes: Micbo1qcDRAFT_159431 (A0A136JAX3)
  2-formamido-N(1)-(5-O-phospho-beta-D-ribosyl)acetamidine + ATP = 5-amino-1-(5-phospho-beta-D-ribosyl)imidazole + ADP + phosphate + H(+) [RHEA:23032]
  5-phospho-beta-D-ribosylamine + glycine + ATP = N(1)-(5-phospho-beta-D-ribosyl)glycinamide + ADP + phosphate + H(+) [RHEA:17453]

Sub-pathway: 5-amino-1-(5-phospho-D-ribosyl)imidazole-4-carboxylate from 5-amino-1-(5-phospho-D-ribosyl)imidazole (carboxylase route)
Step 1 of 1: phosphoribosylaminoimidazole carboxylase (EC 4.1.1.21). Genes: Micbo1qcDRAFT_161733 (A0A136J3B1)
  5-amino-1-(5-phospho-D-ribosyl)imidazole-4-carboxylate + H(+) = 5-amino-1-(5-phospho-beta-D-ribosyl)imidazole + CO2 [RHEA:10792]

Sub-pathway: IMP from 5-formamido-1-(5-phospho-D-ribosyl)imidazole-4-carboxamide
Step 1 of 1: IMP cyclohydrolase (EC 3.5.4.10); phosphoribosylaminoimidazolecarboxamide formyltransferase (EC 2.1.2.3). Genes: Micbo1qcDRAFT_28942 (A0A136JF72)
  IMP + H2O = 5-formamido-1-(5-phospho-D-ribosyl)imidazole-4-carboxamide [RHEA:18445]
  (6R)-10-formyltetrahydrofolate + 5-amino-1-(5-phospho-beta-D-ribosyl)imidazole-4-carboxamide = 5-formamido-1-(5-phospho-D-ribosyl)imidazole-4-carboxamide + (6S)-5,6,7,8-tetrahydrofolate [RHEA:22192]

Not placed at a step:
Other members. Genes: Micbo1qcDRAFT_40432 (A0A136J9X9), Micbo1qcDRAFT_159085 (A0A136JA90)
